Sucrose biosynthesis

Organism: Panicum hallii ("FIL2")
Source: Plant Reactome R-PHA-1119465; GO: sucrose biosynthetic process (GO:0005986)

Inferred computationally, by protein orthology, from the curated rice pathway; names of forms and residue numbers follow that pathway's proteins.

Parent pathway: Carbohydrate metabolism

Steps, following the curated links (steps without a link are placed after those that make their inputs):

Step 1. Phosphoglucomutase
G6P → G1P
Takes place in: cytosol
Enzyme or catalyst: GQ55_9G113200, phosphoglucomutase activity (EC 5.4.2.2)
Where:
  G6P = alpha-D-glucose 6-phosphate(2-)
  G1P = alpha-D-glucose 1-phosphate(2-)
Follows, from another pathway: UTP--glucose-1-phosphate uridylyltransferase (in Galactose degradation II)
Followed by: step 2
Leads on, in another pathway, to: UTP--glucose-1-phosphate uridylyltransferase (in Galactose degradation II); alpha-D-glucose 6-phosphate <=> fructose-6-phosphate [cytosol] (in Cytosolic glycolysis); ADP-glucose pyrophosphorylase (AGPase) (in Starch biosynthesis); Glucose-1-phosphate adenylyltransferase (amyloplast) (in Starch biosynthesis)

Step 2. UTP--glucose-1-phosphate uridylyltransferase
G1P + UTP → PPi + UDP-Glc
Takes place in: cytosol
Where:
  UDP-Glc = UDP-alpha-D-glucose(2-)

Step 3. Sucrose-phosphate synthase
UDP-Glc + Fru(6)P → UDP + sucrose-6-phosphate
Takes place in: cytosol
Enzyme or catalyst: sucrose-phosphate synthase, sucrose-phosphate synthase activity (EC 2.4.1.14)
Where:
  Fru(6)P = beta-D-fructofuranose 6-phosphate(2-)
  sucrose-6-phosphate = sucrose 6(F)-phosphate
  sucrose-phosphate synthase = any of GQ55_6G127700, GQ55_1G062600, GQ55_5G041200
Follows, from another pathway: UTP--glucose-1-phosphate uridylyltransferase (in Galactose degradation II)
Followed by: step 4

Step 4. Sucrose-phosphatase
H2O + sucrose-6-phosphate → Pi + Suc
Takes place in: cytosol
Enzyme or catalyst: GQ55_5G367300, sucrose-phosphate phosphatase activity (EC 3.1.3.24)
Where:
  Suc = sucrose

Step 5. Sucrose synthase
Fru + UDP-Glc → Suc + UDP
Takes place in: cytosol
Enzyme or catalyst: sucrose synthase, sucrose synthase activity (EC 2.4.1.13)
Where:
  Fru = D-fructose
  sucrose synthase = any of GQ55_4G004600, GQ55_1G450500, GQ55_9G483200, GQ55_9G448800, GQ55_4G308400
Follows, from another pathway: UDP-glucose 4-epimerase (in Galactose degradation II); UTP--glucose-1-phosphate uridylyltransferase (in Galactose degradation II)
Leads on, in another pathway, to: UTP--glucose-1-phosphate uridylyltransferase (in Galactose degradation II)

Participating genes (10): GQ55_1G062600, GQ55_1G450500, GQ55_4G004600, GQ55_4G308400, GQ55_5G041200, GQ55_5G367300, GQ55_6G127700, GQ55_9G113200, GQ55_9G448800, GQ55_9G483200